L-proline degradation into L-glutamate in Moraxella lacunata

Class: Amino-acid degradation. Proteins placed by automatic annotation (unreviewed entries).

Sub-pathway: L-glutamate from L-proline
Step 2 of 2: L-glutamate gamma-semialdehyde dehydrogenase (EC 1.2.1.88); proline dehydrogenase (EC 1.5.5.2). Genes: putA (NCTC7911_01168, A0A378QFV8)
  L-glutamate 5-semialdehyde + NAD(+) + H2O = L-glutamate + NADH + 2 H(+) [RHEA:30235]
  L-proline + a quinone = (S)-1-pyrroline-5-carboxylate + a quinol + H(+) [RHEA:23784]
